acyl-CoA hydrolysis

Organism: Zea mays
Source: MaizeCyc Gramene table (computationally predicted pathway/genome database)

Identifier: PWY-5148
Synonyms: acyl-CoA thioesterase pathway
Pathway class: Fatty Acid and Lipid Biosynthesis
Evidence in the reference record: experimental

Summary (from the reference record of this pathway):
Acyl-CoA thioesterase hydrolyzes fatty acyl-CoAs to free fatty acids. In eukaryotes, the enzyme activity has been detected in the cytosol, ER, mitochondrion and peroxisome. In prokaryotes, the enzymes activity is localized in the periplasm and cytosol. The physiological roles of acyl-CoA thioesterase remain unclear. Works in animal and yeast shed some preliminary clue about the involvement of the enzyme in fatty acid oxidation. ACH2 is the first cloned plant acyl-CoA thioesterase[PMID 14660652]. The gene is highly expressed in mature tissues rather than in germinating seedlings where fatty acid beta-oxidation predominantly occurs. It indicates the role of ACH2 is not linked to fatty acid oxidation.

Steps:
1. a 2,3,4-saturated fatty acyl CoA + H2O => a 2,3,4-saturated fatty acid + coenzyme A + H+ (EC 3.1.2.20; THIOESTER-RXN; location: periplasm (sensu Gram-negative Bacteria), cytosol)
   enzyme: Palmitoyl-CoA hydrolase, encoded by GBWI-54818, GBWI-68839, GBWI-50063, GBWI-67850, GBWI-78080, GBWI-80693, GBWI-78802, GBWI-81253, GBWI-64901, GBWI-49550, GBWI-84390, GBWI-58545, GBWI-85216, GBWI-50620, GBWI-78081, GBWI-67848, GBWI-80691, GBWI-67489, GBWI-55041, GBWI-49549
   enzyme: Palmitoyl-protein hydrolase, encoded by GBWI-82171, GBWI-52914

Genes (22): GBWI-54818, GBWI-82171, GBWI-68839, GBWI-50063, GBWI-67850, GBWI-78080, GBWI-80693, GBWI-78802, GBWI-81253, GBWI-64901, GBWI-49550, GBWI-84390, GBWI-58545, GBWI-85216, GBWI-52914, GBWI-50620, GBWI-78081, GBWI-67848, GBWI-80691, GBWI-67489, GBWI-55041, GBWI-49549
